One subsystem of AGORA2 Corynebacterium tuscaniense DNF00037, a genome-scale metabolic model of Corynebacterium tuscaniense DNF00037, version 2.01: 45 reactions and 27 genes.

reaction | equation | compartment | EC | gene rule | PMID
Adenylate Kinase | AMP + ATP <=> 2 ADP | cytosol | 2.7.4.3 | HMPREF2129_RS05800 | -
adenylate kinase (Inorganic triphosphate) | AMP + triphosphate(5-) <=> ADP + Diphosphate | cytosol | 2.7.4.3 | HMPREF2129_RS05800 | -
Adenylate Cyclase | ATP => 3,5-cyclic AMP(1-) + Diphosphate | cytosol | 4.6.1.1 | HMPREF2129_RS03350 or HMPREF2129_RS03350 | -
ADPribose Diphosphatase | ADPribose + H2O => AMP + 2 H+ + alpha-D-Ribose 5-phosphate | cytosol | 3.6.1.13 | HMPREF2129_RS02815 | -
Adenylosuccinate Synthase | L-aspartate + GTP + IMP => N6-(1,2-Dicarboxyethyl)-AMP + GDP + 2 H+ + phosphate | cytosol | 6.3.4.4 | HMPREF2129_RS01285 | -
AMP nucleosidase | AMP + H2O => Adenine + alpha-D-Ribose 5-phosphate | cytosol | 3.2.2.4 | HMPREF2129_RS04450 | -
3, 5-Bisphosphate Nucleotidase | H2O + adenosine 3,5-bismonophosphate(4-) => AMP + phosphate | cytosol | 3.1.3.7, 3.1.3.97 | - | -
Cytidylate Kinase (CMP) | ATP + CMP <=> ADP + CDP | cytosol | 2.7.4.14, 2.7.4.25 | HMPREF2129_RS02785 | -
Nucleoside-Diphosphate Kinase (ATP:CDP) | ATP + CDP <=> ADP + CTP | cytosol | 2.7.4.6 | HMPREF2129_RS06140 | -
Nucleoside triphosphate pyrophosphorylase (ctp) | CTP + H2O => CMP + H+ + Diphosphate | cytosol | 3.6.1.65, 3.6.1.8, 3.6.1.9 | HMPREF2129_RS08965 | -
Ribonucleoside-Diphosphate Reductase (CDP) | CDP + Reduced thioredoxin => dCDP + H2O + Oxidized thioredoxin | cytosol | 1.17.4.1 | (HMPREF2129_RS10115 or HMPREF2129_RS08090) and HMPREF2129_RS10120 and (HMPREF2129_RS08095 or HMPREF2129_RS10110) | -
Cytidylate Kinase (dCMP) | ATP + dCMP <=> ADP + dCDP | cytosol | 2.7.4.13, 2.7.4.14, 2.7.4.25 | HMPREF2129_RS02785 or HMPREF2129_RS02785 | -
Nucleoside-Diphosphate Kinase (ATP:dCDP) | ATP + dCDP <=> ADP + dCTP | cytosol | 2.7.4.6 | HMPREF2129_RS06140 | -
Deoxyguanylate Kinase (dGMP:ATP) | ATP + dGMP <=> ADP + dGDP | cytosol | 2.7.4.12, 2.7.4.13, 2.7.4.8 | HMPREF2129_RS04155 | -
Nucleoside-Diphosphate Kinase (ATP:dGDP) | ATP + dGDP <=> ADP + dGTP | cytosol | 2.7.4.6 | HMPREF2129_RS06140 | -
IMP Dehydrogenase | H2O + IMP + NAD+ => H+ + NADH + Xanthosine 5-phosphate | cytosol | 1.1.1.205 | HMPREF2129_RS08190 | -
GMP Synthase | ATP + L-glutamine + H2O + Xanthosine 5-phosphate => AMP + L-glutamate + GMP + 2 H+ + Diphosphate | cytosol | 6.3.5.2 | HMPREF2129_RS08225 or HMPREF2129_RS08225 | -
Guanylate Kinase (GMP:ATP) | ATP + GMP <=> ADP + GDP | cytosol | 2.7.4.8 | HMPREF2129_RS04155 | -
guanylate kinase (GMPdATP) | dATP + GMP <=> dADP + GDP | cytosol | 2.7.4.8 | HMPREF2129_RS04155 | -
Nucleoside-Diphosphate Kinase (ATP:dADP) | ATP + dADP <=> ADP + dATP | cytosol | 2.7.4.6 | HMPREF2129_RS06140 | -
ATP:AMP Phosphotransferase Ec:2.7.4.11 | ATP + dAMP(2-) <=> ADP + dADP | cytosol | 2.7.4.11 | HMPREF2129_RS05800 | -
5-Nucleotidase (GMP) | GMP + H2O => Guanosine + phosphate | cytosol | 3.1.3.5 | HMPREF2129_RS02235 or (HMPREF2129_RS03165 or HMPREF2129_RS08990) | -
Guanosine ribohydrolase | Guanosine + H2O => Guanine + D-ribose | cytosol | 3.2.2.1 | HMPREF2129_RS02020 or HMPREF2129_RS00365 | -
5-Nucleotidase (XMP) | H2O + Xanthosine 5-phosphate => phosphate + xanthosine | cytosol | 3.1.3.5 | HMPREF2129_RS02235 or (HMPREF2129_RS08990 or HMPREF2129_RS03165) | -
Xanthosine hydrolase | H2O + xanthosine => D-ribose + Xanthine | cytosol | 3.2.2.8 | HMPREF2129_RS00365 or HMPREF2129_RS02020 | -
Inosine hydrolase | H2O + Inosine => Hypoxanthine + D-ribose | cytosol | 3.2.2.8 | HMPREF2129_RS02020 or HMPREF2129_RS00365 | -
Nucleoside-Diphosphate Kinase (ATP:GDP) | ATP + GDP <=> ADP + GTP | cytosol | 2.7.4.6 | HMPREF2129_RS06140 | -
Nucleoside-Diphosphate Kinase (ATP:DIDP) | ATP + dIDP <=> ADP + dITP(4-) | cytosol | 2.7.4.6 | HMPREF2129_RS06140 | -
Nucleoside-Diphosphate Kinase (ATP:UDP) | ATP + UDP <=> ADP + UTP | cytosol | 2.7.4.6 | HMPREF2129_RS06140 | -
5-Nucleotidase (dAMP) | dAMP(2-) + H2O => 2-deoxyadenosine + phosphate | cytosol | 3.1.3.5, 3.1.3.89 | HMPREF2129_RS02235 or (HMPREF2129_RS03165 or HMPREF2129_RS08990) | -
5-Nucleotidase (AMP) | AMP + H2O => Adenosine + phosphate | cytosol | 3.1.3.5 | HMPREF2129_RS02235 or (HMPREF2129_RS08990 or HMPREF2129_RS03165) | -
5-Nucleotidase (dGMP) | dGMP + H2O => Deoxyguanosine + phosphate | cytosol | 3.1.3.5, 3.1.3.89 | HMPREF2129_RS02235 or (HMPREF2129_RS03165 or HMPREF2129_RS08990) | -
nucleoside-triphosphatase (GTP) | GTP + H2O => GDP + H+ + phosphate | cytosol | 3.6.1.15, 3.6.1.5, 3.6.5.1 | HMPREF2129_RS06410 | -
Nucleoside triphosphate pyrophosphorylase (atp) | ATP + H2O => AMP + H+ + Diphosphate | cytosol | 3.6.1.8, 3.6.1.9 | HMPREF2129_RS08965 | -
Ribonucleoside-Diphosphate Reductase (ADP) | ADP + Reduced thioredoxin => dADP + H2O + Oxidized thioredoxin | cytosol | 1.17.4.1 | (HMPREF2129_RS10110 or HMPREF2129_RS08095) and HMPREF2129_RS10120 and (HMPREF2129_RS10115 or HMPREF2129_RS08090) | -
Ribonucleoside-Diphosphate Reductase (GDP) | GDP + Reduced thioredoxin => dGDP + H2O + Oxidized thioredoxin | cytosol | 1.17.4.1 | ((HMPREF2129_RS08095 or HMPREF2129_RS10110) and HMPREF2129_RS10120 and (HMPREF2129_RS10115 or HMPREF2129_RS08090)) or (HMPREF2129_RS04940 or HMPREF2129_RS04645) | -
Ribonucleoside-Diphosphate Reductase (UDP) | Reduced thioredoxin + UDP => dUDP + H2O + Oxidized thioredoxin | cytosol | 1.17.4.1 | (HMPREF2129_RS10115 or HMPREF2129_RS08090) and HMPREF2129_RS10120 and (HMPREF2129_RS10110 or HMPREF2129_RS08095) | -
Nucleoside-Diphosphate Kinase (ATP:dUDP) | ATP + dUDP <=> ADP + dUTP | cytosol | 2.7.4.6 | HMPREF2129_RS06140 | -
ATP:dUMP Phosphotransferase | ATP + dUMP <=> ADP + dUDP | cytosol | 3.2.1.18 | HMPREF2129_RS00545 | -
Thymidylate Synthase | dUMP + 5,10-Methylenetetrahydrofolate => 7,8-Dihydrofolate + dTMP | cytosol | 2.1.1.45 | HMPREF2129_RS10045 | -
DTMP Kinase | ATP + dTMP => ADP + dTDP | cytosol | 2.7.4.12, 2.7.4.13, 2.7.4.9 | HMPREF2129_RS06460 | -
Nucleoside-Diphosphate Kinase (ATP:dTDP) | ATP + dTDP <=> ADP + dTTP | cytosol | 2.7.4.6 | HMPREF2129_RS06140 | -
UMP Kinase | ATP + UMP <=> ADP + UDP | cytosol | 2.7.4.14, 2.7.4.22, 2.7.4.4 | HMPREF2129_RS00545 | -
ITPcytidine 5-phosphotransferase | Cytidine + ITP(3-) => CMP + H+ + IDP(3-) | cytosol | 2.7.4.14 | HMPREF2129_RS02785 | -
Nucleoside-Diphosphate Kinase (ATP:IDP) | ATP + IDP(3-) <=> ADP + ITP(3-) | cytosol | 2.7.4.6 | HMPREF2129_RS06140 | -

Genes: HMPREF2129_RS05800, HMPREF2129_RS03350, HMPREF2129_RS02815, HMPREF2129_RS01285, HMPREF2129_RS04450, HMPREF2129_RS02785, HMPREF2129_RS04155, HMPREF2129_RS06460, HMPREF2129_RS08225, HMPREF2129_RS02020, HMPREF2129_RS00365, HMPREF2129_RS08190, HMPREF2129_RS06140, HMPREF2129_RS02235, HMPREF2129_RS08990, HMPREF2129_RS03165, HMPREF2129_RS06410, HMPREF2129_RS08965, HMPREF2129_RS10110, HMPREF2129_RS08095, HMPREF2129_RS10120, HMPREF2129_RS10115, HMPREF2129_RS08090, HMPREF2129_RS04940, HMPREF2129_RS04645, HMPREF2129_RS10045, HMPREF2129_RS00545

Subsystem: Nucleotide interconversion